Organism: Oryza brachyantha
Source: MapMan bin assignment (PLAZA 5.0)

Recombinase (1):
- OB11G12300

DMC1-recruitment protein (2):
- OB01G13850
- OB01G13920

RAD51c-XRCC3 accessory DSB repair heterodimer (2):
- LOC102715800 (DNA repair protein RAD51 homolog 3)
- OB02G28380

RPA presynaptic filament assembly factor complex (7):
- LOC102707933 (replication protein A 70 kDa DNA-binding subunit A)
- LOC102709624 (replication protein A 32 kDa subunit A)
- LOC102710877 (replication protein A 70 kDa DNA-binding subunit C-like)
- LOC102719332 (replication protein A 14 kDa subunit)
- LOC102721171 (replication protein A 32 kDa subunit C-like)
- LOC102722281 (replication protein A 70 kDa DNA-binding subunit B)
- OB02G32430

HOP2-MND1 presynaptic filament stabilization complex (2):
LOC102710285, LOC102719795

MapMan bin: Cell cycle organisation > mitosis and meiosis > meiotic recombination > DNA strand exchange
Identifier: 13.3.5.4
Parent bin: Cell cycle organisation > mitosis and meiosis > meiotic recombination
Child terms with annotated genes: Cell cycle organisation > mitosis and meiosis > meiotic recombination > DNA strand exchange > recombinase (DMC1) (1); Cell cycle organisation > mitosis and meiosis > meiotic recombination > DNA strand exchange > DMC1-recruitment protein (BRCA2) (2); Cell cycle organisation > mitosis and meiosis > meiotic recombination > DNA strand exchange > RAD51c-XRCC3 accessory DSB repair heterodimer (2); Cell cycle organisation > mitosis and meiosis > meiotic recombination > DNA strand exchange > RPA presynaptic filament assembly factor complex (7); Cell cycle organisation > mitosis and meiosis > meiotic recombination > DNA strand exchange > HOP2-MND1 presynaptic filament stabilization complex (2)
